Urate degradation in Azospirillum oryzae

Class: Purine metabolism. Proteins placed by automatic annotation (unreviewed entries).

Sub-pathway: (S)-allantoin from urate
Step 3 of 3: 2-oxo-4-hydroxy-4-carboxy-5-ureidoimidazoline decarboxylase (EC 4.1.1.97). Genes: uraD (HUE56_27265, A0A6N1AS65)
  5-hydroxy-2-oxo-4-ureido-2,5-dihydro-1H-imidazole-5-carboxylate + H(+) = (S)-allantoin + CO2 [RHEA:26301]
